Riboflavin metabolism in Phormidesmis priestleyi ULC007
Subsystem of EMBL GEMs Phormidesmis priestleyi ULC007, a genome-scale metabolic model of Phormidesmis priestleyi ULC007. It holds 3 reactions and 4 genes.
The model file names no subsystems; reactions are grouped by the subsystem or pathway that their identifiers have in BiGG, VMH, KEGG or MetaCyc, so a group may be only a fragment of its pathway.

1. ACP1 FMN, EC 3.1.3.2
   FMN + H2O -> Phosphate + Riboflavin  (cytosol)
   Genes: WP_073074175.1

2. GTP cyclohydrolase II
   GTP + 3 H2O -> Formate + 2 H+ + Diphosphate + 2 5 Diamino 6 hydroxy 4 5 phosphoribosylamino pyrimidine  (cytosol)
   Genes: WP_073069415.1 or WP_073074319.1

3. Diaminohydroxyphosphoribosylaminopyrimidine deaminase
   H+ + H2O + 2 5 Diamino 6 hydroxy 4 5 phosphoribosylamino pyrimidine -> 5-Amino-6-(5'-phosphoribosylamino)uracil + Ammonium  (cytosol)
   Genes: WP_073069809.1

Genes: WP_073074175.1, WP_073069809.1, WP_073069415.1, WP_073074319.1